Organism: Lacipirellula parvula PX69, genome GCF_009177095.1 (Planctomycetota); 4 of 4 orthologous groups of one pathway present.

- SerA, Phosphoglycerate dehydrogenase (COG0111; EC 1.1.1.95): PLANPX_RS10755 (WP_152098735.1, 336 aa), PLANPX_RS12650 (WP_152099087.1, 325 aa), PLANPX_RS14160 (WP_152099363.1, 341 aa), PLANPX_RS14515 (WP_152099427.1, 369 aa), PLANPX_RS19585 (WP_152100360.1, 543 aa), PLANPX_RS24235 (WP_152101211.1, 323 aa)
- SerC, Phosphoserine aminotransferase (COG1932; EC 2.6.1.52): PLANPX_RS19580 (WP_152100359.1, 364 aa)
- SerB, Phosphoserine phosphatase (COG0560; EC 3.1.3.3): PLANPX_RS02080 (WP_152097121.1, 341 aa), PLANPX_RS16820 (WP_152099854.1, 339 aa)
- GlyA, Glycine/serine hydroxymethyltransferase (COG0112; EC 2.1.2.1): PLANPX_RS24495 (WP_152101261.1, 424 aa)

Pathway or system: Serine biosynthesis.
